# Terpenoid backbone biosynthesis - Arsenophonus apicola ArsBeeUS
KEGG pathway aet00900
Organism: Arsenophonus apicola ArsBeeUS (Prokaryotes > Bacteria > Enterobacteria > Arsenophonus)
Genes are placed on KEGG's reference pathway by orthology. The organism may not use every step.
Only part of this genome's gene assignments is listed here.
Class: Metabolism > Metabolism of terpenoids and polyketides

Terpenoids, also known as isoprenoids, are a large class of natural products consisting of isoprene (C5) units. There are two biosynthetic pathways, the mevalonate pathway and the non-mevalonate pathway or the MEP/DOXP pathway, for the terpenoid building blocks: isopentenyl diphosphate (IPP) and dimethylallyl diphosphate (DMAPP). The action of prenyltransferases then generates higher-order building blocks: geranyl diphosphate (GPP), farsenyl diphosphate (FPP), and geranylgeranyl diphosphate (GGPP), which are the precursors of monoterpenoids (C10), sesquiterpenoids (C15), and diterpenoids (C20), respectively. Condensation of these building blocks gives rise to the precursors of sterols (C30) and carotenoids (C40). The MEP/DOXP pathway is absent in higher animals and fungi, but in green plants the MEP/DOXP and mevalonate pathways co-exist in separate cellular compartments. The MEP/DOXP pathway, operating in the plastids, is responsible for the formation of essential oil monoterpenes and linalyl acetate, some sesquiterpenes, diterpenes, and carotenoids and phytol. The mevalonate pathway, operating in the cytosol, gives rise to triterpenes, sterols, and most sesquiterpenes.

## C5 isoprenoid biosynthesis, non-mevalonate pathway (module M00096, partly present)
1) D-Glyceraldehyde 3-phosphate + Pyruvate <=> 1-Deoxy-D-xylulose 5-phosphate. Pyruvate + D-Glyceraldehyde 3-phosphate <=> 1-Deoxy-D-xylulose 5-phosphate + CO2 (R05636, EC 2.2.1.7). Catalysed by 1-deoxy-D-xylulose-5-phosphate synthase: dxs (LDL57_12765).
2) 1-Deoxy-D-xylulose 5-phosphate => 2-C-Methyl-D-erythritol 4-phosphate. 2-C-Methyl-D-erythritol 4-phosphate + NADP+ <=> 1-Deoxy-D-xylulose 5-phosphate + NADPH + H+ (R05688, EC 1.1.1.267). Catalysed by 1-deoxy-D-xylulose-5-phosphate reductoisomerase: ispC (LDL57_03645).
3) 2-C-Methyl-D-erythritol 4-phosphate => 4-(Cytidine 5'-diphospho)-2-C-methyl-D-erythritol. 2-C-Methyl-D-erythritol 4-phosphate + CTP <=> 4-(Cytidine 5'-diphospho)-2-C-methyl-D-erythritol + Diphosphate (R05633, EC 2.7.7.60). Catalysed by 2-C-methyl-D-erythritol 4-phosphate cytidylyltransferase: ispD (LDL57_03470).
4) 4-(Cytidine 5'-diphospho)-2-C-methyl-D-erythritol => 2-Phospho-4-(cytidine 5'-diphospho)-2-C-methyl-D-erythritol. 4-(Cytidine 5'-diphospho)-2-C-methyl-D-erythritol + ATP <=> 2-Phospho-4-(cytidine 5'-diphospho)-2-C-methyl-D-erythritol + ADP (R05634, EC 2.7.1.148). Catalysed by 4-diphosphocytidyl-2-C-methyl-D-erythritol kinase: ispE (LDL57_08850).
5) 2-Phospho-4-(cytidine 5'-diphospho)-2-C-methyl-D-erythritol => 2-C-Methyl-D-erythritol 2,4-cyclodiphosphate. 2-Phospho-4-(cytidine 5'-diphospho)-2-C-methyl-D-erythritol <=> 2-C-Methyl-D-erythritol 2,4-cyclodiphosphate + CMP (R05637, EC 4.6.1.12). Catalysed by 2-C-methyl-D-erythritol 2,4-cyclodiphosphate synthase: ispF (LDL57_03465).
6) 2-C-Methyl-D-erythritol 2,4-cyclodiphosphate => 1-Hydroxy-2-methyl-2-butenyl 4-diphosphate. 2-C-Methyl-D-erythritol 2,4-cyclodiphosphate + 2 Reduced ferredoxin <=> 1-Hydroxy-2-methyl-2-butenyl 4-diphosphate + H2O + 2 Oxidized ferredoxin (R08689, EC 1.17.7.1). Catalysed by (E)-4-hydroxy-3-methylbut-2-enyl-diphosphate synthase: ispG (LDL57_04505). Alternatively: 1-Hydroxy-2-methyl-2-butenyl 4-diphosphate + H2O + Oxidized flavodoxin <=> 2-C-Methyl-D-erythritol 2,4-cyclodiphosphate + Reduced flavodoxin (R10859, EC 1.17.7.3). Catalysed by (E)-4-hydroxy-3-methylbut-2-enyl-diphosphate synthase: ispG.
7) 1-Hydroxy-2-methyl-2-butenyl 4-diphosphate => Isopentenyl diphosphate. 1-Hydroxy-2-methyl-2-butenyl 4-diphosphate + 2 Reduced ferredoxin + 2 H+ <=> Isopentenyl diphosphate + 2 Oxidized ferredoxin + H2O (R05884, EC 1.17.7.4). Catalysed by 4-hydroxy-3-methylbut-2-en-1-yl diphosphate reductase: ispH (LDL57_12890).
8) Isopentenyl diphosphate <=> Dimethylallyl diphosphate. Reaction R01123.

## C10-C20 isoprenoid biosynthesis, bacteria (module M00364, partly present)
1) Dimethylallyl diphosphate + Isopentenyl diphosphate => Geranyl diphosphate. Dimethylallyl diphosphate + Isopentenyl diphosphate <=> Diphosphate + Geranyl diphosphate (R01658, EC 2.5.1.1). Catalysed by farnesyl diphosphate synthase: ispA (LDL57_12760).
2) Geranyl diphosphate + Isopentenyl diphosphate => trans,trans-Farnesyl diphosphate. Geranyl diphosphate + Isopentenyl diphosphate <=> Diphosphate + trans,trans-Farnesyl diphosphate (R02003, EC 2.5.1.10). Catalysed by farnesyl diphosphate synthase: ispA.
3) trans,trans-Farnesyl diphosphate + Isopentenyl diphosphate => Geranylgeranyl diphosphate. Reaction R02061.

## Further reactions
  trans-Anhydromevalonate 5-phosphate => Isopentenyl phosphate. trans-Anhydromevalonate 5-phosphate <=> Isopentenyl phosphate + CO2 (R12895, EC 4.1.1.126). Catalysed by flavin prenyltransferase: LDL57_04840.
  1-Hydroxy-2-methyl-2-butenyl 4-diphosphate => Dimethylallyl diphosphate. Dimethylallyl diphosphate + 2 Oxidized ferredoxin + H2O <=> 1-Hydroxy-2-methyl-2-butenyl 4-diphosphate + 2 Reduced ferredoxin + 2 H+ (R08210, EC 1.17.7.4). Catalysed by 4-hydroxy-3-methylbut-2-en-1-yl diphosphate reductase: ispH.
  trans,trans-Farnesyl diphosphate => di-trans,poly-cis-Undecaprenyl diphosphate. trans,trans-Farnesyl diphosphate + 8 Isopentenyl diphosphate <=> di-trans,poly-cis-Undecaprenyl diphosphate + 8 Diphosphate (R06447, EC 2.5.1.31). Catalysed by undecaprenyl diphosphate synthase: uppS (LDL57_03640).
  trans,trans-Farnesyl diphosphate => all-trans-Octaprenyl diphosphate. trans,trans-Farnesyl diphosphate + 5 Isopentenyl diphosphate <=> all-trans-Octaprenyl diphosphate + 5 Diphosphate (R09248, EC 2.5.1.90). Catalysed by octaprenyl-diphosphate synthase: ispB (LDL57_01300).
